Organism: Solanum tuberosum
Source: MapMan bin assignment (Mercator4 v7, UniTato)

Genes assigned to this bin (1):
- Soltu.DM.03G034540

MapMan bin: Cell wall organisation > lignin > monolignol biosynthesis > caffeoyl shikimate esterase *(CSE)
Identifier: 21.6.1.3
Parent bin: Cell wall organisation > lignin > monolignol biosynthesis
